Monoterpene biosynthesis

Organism: Digitaria exilis
Source: Plant Reactome R-DEX-1119274; GO: monoterpene biosynthetic process (GO:0043693)

Inferred computationally, by protein orthology, from the curated rice pathway; names of forms and residue numbers follow that pathway's proteins.

Part of: Secondary metabolism

Steps:

Step 1. (-)-(4S)-limonene synthase (plastid)
GPP → (-)-limonene + PPi
Location: plastid stroma
Catalyst: Homologues of exostosin family protein (LOC_OS01G45350.1), (4S)-limonene synthase activity (EC 4.2.3.16)
Where:
  GPP = geranyl diphosphate
  (-)-limonene = (4S)-limonene
  Homologues of exostosin family protein (LOC_OS01G45350.1) = any of Dexi5A01G0021450, Dexi5B01G0021510

Members (2): Dexi5A01G0021450, Dexi5B01G0021510